Carbohydrate-active enzymes of one genome, by CAZy family (locus or protein name [GenBank protein]).
Glycoside Hydrolases (GH) in 14 proteins; GlycosylTransferases (GT) in 44 proteins; Carbohydrate Esterases (CE) in 2 proteins; Carbohydrate-Binding Modules (CBM) in 2 proteins

GH1 (1): BCS37_10505 [AOH48845.1]
GH2 (1): BCS37_02705 [AOH47419.1]
GH13 (1): BCS37_09435 [AOH48650.1]
GH23 (3): BCS37_09145 [AOH48597.1]; BCS37_11645 [AOH49149.1]; BCS37_08400 [AOH48460.1]
GH26 (1): BCS37_00200 [AOH46966.1]
GH32 (1): BCS37_03635 [AOH47594.1]
GH36 (1): BCS37_02730 [AOH47424.1]
GHnc (2): BCS37_01470 [AOH47193.1]; BCS37_02890 [AOH47456.1]
GT2 (13): BCS37_01850 [AOH47262.1]; BCS37_10050 [AOH48765.1]; BCS37_10005 [AOH48757.1]; BCS37_01290 [AOH47161.1]; BCS37_08235 [AOH48431.1]; BCS37_04185 [AOH47691.1]; BCS37_02185 [AOH47322.1]; BCS37_10010 [AOH48758.1]; BCS37_02200 [AOH47325.1]; BCS37_08200 [AOH48424.1]; BCS37_09900 [AOH48736.1]; BCS37_04305 [AOH47712.1]; BCS37_10580 [AOH48859.1]
GT2+GT2+GT2 (1): BCS37_09905 [AOH48737.1]
GT2+GT2+GT4 (1): BCS37_09875 [AOH48732.1]
GT4 (2): BCS37_02320 (fragment) [AOH47347.1]; BCS37_02195 [AOH47324.1]
GT5 (1): BCS37_02620 [AOH47404.1]
GT8 (1): BCS37_11180 [AOH48955.1]
GT9 (4): BCS37_01260 [AOH47156.1]; BCS37_01300 [AOH48991.1]; BCS37_01270 [AOH47158.1]; BCS37_02190 [AOH47323.1]
GT19 (1): BCS37_09255 [AOH48616.1]
GT26 (1): BCS37_04290 [AOH49020.1]
GT28 (2): BCS37_04150 [AOH47684.1]; BCS37_02840 [AOH47446.1]
GT30 (1): BCS37_09245 [AOH48614.1]
GT35 (1): BCS37_02610 [AOH47402.1]
GT41 (5): BCS37_06060 [AOH48026.1]; BCS37_11285 [AOH48972.1]; BCS37_09890 [AOH48734.1]; BCS37_09885 [AOH49066.1]; BCS37_03280 [AOH47529.1]
GT41+GT41 (1): BCS37_09895 [AOH48735.1]
GT51 (2): BCS37_07150 [AOH48229.1]; BCS37_05210 [AOH47875.1]
GT119 (3): BCS37_07170 [AOH48233.1]; BCS37_09110 [AOH48591.1]; BCS37_04375 [AOH47726.1]
GT121 (2): BCS37_01410 [AOH47182.1]; BCS37_09525 [AOH48668.1]
GTnc (1): BCS37_02255 [AOH49000.1]
CE9 (1): BCS37_00025 [AOH46933.1]
CE11 (1): BCS37_09275 (fragment) [AOH48620.1]
CBM34+GH13+GH77 (1): BCS37_02625 [AOH47405.1]
CBM48+GH13 (1): BCS37_02615 [AOH47403.1]

The entry described above is Selenomonas sp. oral taxon 920 W5150.